# Neomycin, kanamycin and gentamicin biosynthesis - Falco cherrug (Saker falcon)
KEGG pathway fch00524
Organism: Falco cherrug (Saker falcon) (Eukaryotes > Animals > Birds > Falconiformes)
Genes are placed on KEGG's reference pathway by orthology. The organism may not use every step.
Class: Metabolism > Biosynthesis of other secondary metabolites

Reactions:
D-Glucose => D-Glucose 6-phosphate. ATP + D-Glucose <=> ADP + D-Glucose 6-phosphate (R00299, EC 2.7.1.1, 2.7.1.2). Catalysed by hexokinase: HK2 (102056548), HK1 (102055063), HK3 (102055764), HKDC1 (102055236); glucokinase: GCK (102058018).
